Clusters of the STRING functional association network
Organism: Aspergillus sclerotialis
Each line gives the genes, then the name.

PHISCL_09971 (Histidine biosynthesis trifunctional protein); PHISCL_09945 (Imidazoleglycerol-phosphate dehydratase); PHISCL_08181 (Imidazole glycerol phosphate synthase hisHF); PHISCL_05498 (1-(5-phosphoribosyl)-5-[(5-phosphoribosylamino)methylideneamino] imida); PHISCL_05593 (Histidinol-phosphate aminotransferase); PHISCL_02232 (Histidinol dehydrogenase); PHISCL_00326 (ATP phosphoribosyltransferase) -> Histidine metabolic process
PHISCL_09720 (Synthase); PHISCL_10826 (NAD-binding Rossmann fold oxidoreductase); PHISCL_08355 (Inositol monophosphatase QutG); PHISCL_09650 (Nucleotidase); PHISCL_04005 (Rossmann fold oxidoreductase); PHISCL_07725 (Rossmann fold oxidoreductase); PHISCL_03802 (Inositol monophosphatase QutG); PHISCL_07726 (Inositol oxygenase); PHISCL_02532 (NAD-binding Rossmann fold oxidoreductase); PHISCL_00256 (Inositol monophosphatase family); PHISCL_03807 (Quinate utilization oxidoreductase QutH) -> Inositol monophosphatase-like, and Gfo/Idh/MocA-like oxidoreductase, C-terminal
PHISCL_04005 (Rossmann fold oxidoreductase); PHISCL_07725 (Rossmann fold oxidoreductase); PHISCL_07726 (Inositol oxygenase); PHISCL_02532 (NAD-binding Rossmann fold oxidoreductase); PHISCL_03807 (Quinate utilization oxidoreductase QutH) -> Gfo/Idh/MocA-like oxidoreductase, C-terminal
PHISCL_09720 (Synthase); PHISCL_08355 (Inositol monophosphatase QutG); PHISCL_09650 (Nucleotidase); PHISCL_03802 (Inositol monophosphatase QutG); PHISCL_00256 (Inositol monophosphatase family) -> Inositol monophosphatase-like
PHISCL_09844 (Glutamate dehydrogenase); PHISCL_08464 (Histone deacetylase); PHISCL_08249 (Nicotinamidase); PHISCL_08333 (NADH pyrophosphatase); PHISCL_06969 (SIR2 family histone deacetylase); PHISCL_08334 (Glutamine-dependent NAD(+) synthetase); PHISCL_09569 (Nicotinamide-nucleotide adenylyltransferase); PHISCL_04434 (NADP transhydrogenase); PHISCL_03491 (Nitrilase family protein Nit3); PHISCL_02971 (NAD kinase); PHISCL_01577 (SIR2 family); PHISCL_01826 (Nicotinate phosphoribosyltransferase); PHISCL_02837 (Nicotinamide riboside kinase); PHISCL_01588 (NAD-dependent protein deacetylase); PHISCL_00998 (Nicotinate-nucleotide pyrophosphorylase [carboxylating]); PHISCL_01008 (Uncharacterized protein); PHISCL_01647 (NADH kinase); PHISCL_01753 (Deacetylase sirtuin-type domain-containing protein); PHISCL_01720 (NAD-dependent protein deacetylase); PHISCL_00836 (NAD kinase) -> Nicotinate metabolism, and Sir2 family
PHISCL_09844 (Glutamate dehydrogenase); PHISCL_08464 (Histone deacetylase); PHISCL_08333 (NADH pyrophosphatase); PHISCL_06969 (SIR2 family histone deacetylase); PHISCL_08334 (Glutamine-dependent NAD(+) synthetase); PHISCL_09569 (Nicotinamide-nucleotide adenylyltransferase); PHISCL_03491 (Nitrilase family protein Nit3); PHISCL_02971 (NAD kinase); PHISCL_01577 (SIR2 family); PHISCL_01588 (NAD-dependent protein deacetylase); PHISCL_01008 (Uncharacterized protein); PHISCL_01647 (NADH kinase); PHISCL_01753 (Deacetylase sirtuin-type domain-containing protein); PHISCL_01720 (NAD-dependent protein deacetylase); PHISCL_00836 (NAD kinase) -> Sir2 family, and NAD+ kinase activity
PHISCL_08464 (Histone deacetylase); PHISCL_08333 (NADH pyrophosphatase); PHISCL_06969 (SIR2 family histone deacetylase); PHISCL_08334 (Glutamine-dependent NAD(+) synthetase); PHISCL_09569 (Nicotinamide-nucleotide adenylyltransferase); PHISCL_02971 (NAD kinase); PHISCL_01588 (NAD-dependent protein deacetylase); PHISCL_01753 (Deacetylase sirtuin-type domain-containing protein); PHISCL_01720 (NAD-dependent protein deacetylase); PHISCL_00836 (NAD kinase) -> Sir2 family, and NAD kinase
PHISCL_08464 (Histone deacetylase); PHISCL_08334 (Glutamine-dependent NAD(+) synthetase); PHISCL_09569 (Nicotinamide-nucleotide adenylyltransferase); PHISCL_02971 (NAD kinase); PHISCL_00836 (NAD kinase) -> NAD kinase, and NAD synthase
PHISCL_10803 (TBC domain protein); PHISCL_10567 (Conserved leucine-rich repeat protein); PHISCL_10025 (Non-specific serine/threonine protein kinase); PHISCL_09520 (Mitotic check point protein); PHISCL_09079 (Protein kinase domain-containing protein); PHISCL_09122 (Phosphatase); PHISCL_08034 (GTPase Activating Protein); PHISCL_07512 (Cell division control protein); PHISCL_04925 (GTP-binding protein); PHISCL_10562 (TBC domain protein); PHISCL_04167 (Uncharacterized protein); PHISCL_03685 (Conserved leucine-rich repeat protein); PHISCL_03684 (Conserved leucine-rich repeat protein); PHISCL_03277 (TBC domain protein); PHISCL_02897 (Protein kinase activator); PHISCL_05706 (Uncharacterized protein); PHISCL_01787 (Serine threonine protein kinase); PHISCL_02698 (AGC NDR protein kinase); PHISCL_01608 (Cytokinesis regulator Byr4); PHISCL_05707 (Uncharacterized protein); PHISCL_00461 (Uncharacterized protein); PHISCL_03356 (Uncharacterized protein); PHISCL_00773 (Uncharacterized protein) -> Mixed, incl. Regulation of cell septum assembly, and Hippo signaling pathway - multiple species
PHISCL_10567 (Conserved leucine-rich repeat protein); PHISCL_10025 (Non-specific serine/threonine protein kinase); PHISCL_09520 (Mitotic check point protein); PHISCL_09079 (Protein kinase domain-containing protein); PHISCL_09122 (Phosphatase); PHISCL_08034 (GTPase Activating Protein); PHISCL_07512 (Cell division control protein); PHISCL_04925 (GTP-binding protein); PHISCL_04167 (Uncharacterized protein); PHISCL_03685 (Conserved leucine-rich repeat protein); PHISCL_03684 (Conserved leucine-rich repeat protein); PHISCL_03277 (TBC domain protein); PHISCL_02897 (Protein kinase activator); PHISCL_05706 (Uncharacterized protein); PHISCL_01787 (Serine threonine protein kinase); PHISCL_02698 (AGC NDR protein kinase); PHISCL_01608 (Cytokinesis regulator Byr4); PHISCL_05707 (Uncharacterized protein) -> Mixed, incl. Regulation of cell septum assembly, and Hippo signaling pathway - multiple species
PHISCL_10615 (Oxidoreductase); PHISCL_10487 (Fumarate reductase); PHISCL_11010 (Cytochrome b5); PHISCL_09593 (NADH-cytochrome b5 reductase); PHISCL_10390 (Fatty acid desaturase); PHISCL_10197 (Adenylyl-sulfate kinase); PHISCL_07771 (Metallo-beta-lactamase); PHISCL_10839 (Sulfite reductase); PHISCL_07917 (Cytochrome b5 heme-binding domain-containing protein); PHISCL_10689 (Fatty acid desaturase); PHISCL_08060 (Sulfite oxidase); PHISCL_06170 (Cytochrome b5); PHISCL_06056 (Elongation of fatty acids protein); PHISCL_05700 (MOSC domain-containing protein); PHISCL_10498 (Desaturase); PHISCL_09004 (Molybdopterin binding domain protein); PHISCL_05080 (Acyl-CoA desaturase); PHISCL_10872 (Nitrate reductase); PHISCL_04792 (Nitrate reductase); PHISCL_08393 (MOSC domain protein); PHISCL_05033 (Sugar isomerase); PHISCL_04356 (Spo12 family); PHISCL_03402 (NADH-cytochrome b5 reductase); PHISCL_05078 (MOSC domain protein); PHISCL_07007 (Metallo-beta-lactamase domain protein); PHISCL_03903 (Thiosulfate sulfurtransferase); PHISCL_03022 (MOSC domain protein); PHISCL_02731 (NADH-cytochrome b5 reductase); PHISCL_02800 (Phosphoadenosine phosphosulfate reductase); PHISCL_02208 (Metallo-beta-lactamase); PHISCL_02267 (Metallo-beta-lactamase superfamily); PHISCL_02173 (FAD binding-protein); PHISCL_01684 (Sulfite oxidase); PHISCL_01911 (Oxidoreductase molybdopterin binding domain protein); MET3 (Sulfate adenylyltransferase); PHISCL_06840 (Cytochrome b5); PHISCL_00535 (Heme steroid binding protein); PHISCL_04791 (Nitrate reductase); PHISCL_00612 (AMID-like mitochondrial oxidoreductase); PHISCL_04263 (Acyl-CoA desaturase); PHISCL_03415 (Nitrate reductase) -> Mixed, incl. Cytochrome b5-like heme/steroid binding domain, and Molybdenum ion binding
PHISCL_10615 (Oxidoreductase); PHISCL_11010 (Cytochrome b5); PHISCL_09593 (NADH-cytochrome b5 reductase); PHISCL_10390 (Fatty acid desaturase); PHISCL_10197 (Adenylyl-sulfate kinase); PHISCL_07771 (Metallo-beta-lactamase); PHISCL_10839 (Sulfite reductase); PHISCL_07917 (Cytochrome b5 heme-binding domain-containing protein); PHISCL_10689 (Fatty acid desaturase); PHISCL_08060 (Sulfite oxidase); PHISCL_06170 (Cytochrome b5); PHISCL_06056 (Elongation of fatty acids protein); PHISCL_10498 (Desaturase); PHISCL_09004 (Molybdopterin binding domain protein); PHISCL_05080 (Acyl-CoA desaturase); PHISCL_10872 (Nitrate reductase); PHISCL_04792 (Nitrate reductase); PHISCL_05033 (Sugar isomerase); PHISCL_04356 (Spo12 family); PHISCL_03402 (NADH-cytochrome b5 reductase); PHISCL_07007 (Metallo-beta-lactamase domain protein); PHISCL_03903 (Thiosulfate sulfurtransferase); PHISCL_03022 (MOSC domain protein); PHISCL_02731 (NADH-cytochrome b5 reductase); PHISCL_02800 (Phosphoadenosine phosphosulfate reductase); PHISCL_02208 (Metallo-beta-lactamase); PHISCL_02267 (Metallo-beta-lactamase superfamily); PHISCL_02173 (FAD binding-protein); PHISCL_01684 (Sulfite oxidase); PHISCL_01911 (Oxidoreductase molybdopterin binding domain protein); MET3 (Sulfate adenylyltransferase); PHISCL_00535 (Heme steroid binding protein); PHISCL_04791 (Nitrate reductase); PHISCL_00612 (AMID-like mitochondrial oxidoreductase); PHISCL_04263 (Acyl-CoA desaturase); PHISCL_03415 (Nitrate reductase) -> Mixed, incl. Cytochrome b5-like heme/steroid binding domain, and Hydrogen sulfide metabolic process
PHISCL_10615 (Oxidoreductase); PHISCL_10390 (Fatty acid desaturase); PHISCL_10197 (Adenylyl-sulfate kinase); PHISCL_07771 (Metallo-beta-lactamase); PHISCL_10839 (Sulfite reductase); PHISCL_10689 (Fatty acid desaturase); PHISCL_08060 (Sulfite oxidase); PHISCL_06056 (Elongation of fatty acids protein); PHISCL_10498 (Desaturase); PHISCL_09004 (Molybdopterin binding domain protein); PHISCL_05080 (Acyl-CoA desaturase); PHISCL_10872 (Nitrate reductase); PHISCL_04792 (Nitrate reductase); PHISCL_05033 (Sugar isomerase); PHISCL_04356 (Spo12 family); PHISCL_07007 (Metallo-beta-lactamase domain protein); PHISCL_03903 (Thiosulfate sulfurtransferase); PHISCL_02800 (Phosphoadenosine phosphosulfate reductase); PHISCL_02208 (Metallo-beta-lactamase); PHISCL_02267 (Metallo-beta-lactamase superfamily); PHISCL_02173 (FAD binding-protein); PHISCL_01684 (Sulfite oxidase); PHISCL_01911 (Oxidoreductase molybdopterin binding domain protein); MET3 (Sulfate adenylyltransferase); PHISCL_00535 (Heme steroid binding protein); PHISCL_04791 (Nitrate reductase); PHISCL_00612 (AMID-like mitochondrial oxidoreductase); PHISCL_04263 (Acyl-CoA desaturase); PHISCL_03415 (Nitrate reductase) -> Mixed, incl. Eukaryotic molybdopterin oxidoreductase, and acyl-CoA desaturase activity
PHISCL_10615 (Oxidoreductase); PHISCL_10390 (Fatty acid desaturase); PHISCL_07771 (Metallo-beta-lactamase); PHISCL_10689 (Fatty acid desaturase); PHISCL_06056 (Elongation of fatty acids protein); PHISCL_10498 (Desaturase); PHISCL_05080 (Acyl-CoA desaturase); PHISCL_10872 (Nitrate reductase); PHISCL_04792 (Nitrate reductase); PHISCL_04356 (Spo12 family); PHISCL_02208 (Metallo-beta-lactamase); PHISCL_00535 (Heme steroid binding protein); PHISCL_04791 (Nitrate reductase); PHISCL_00612 (AMID-like mitochondrial oxidoreductase); PHISCL_04263 (Acyl-CoA desaturase); PHISCL_03415 (Nitrate reductase) -> Mixed, incl. acyl-CoA desaturase activity, and Eukaryotic molybdopterin oxidoreductase
PHISCL_10390 (Fatty acid desaturase); PHISCL_10689 (Fatty acid desaturase); PHISCL_06056 (Elongation of fatty acids protein); PHISCL_10498 (Desaturase); PHISCL_05080 (Acyl-CoA desaturase); PHISCL_10872 (Nitrate reductase); PHISCL_04792 (Nitrate reductase); PHISCL_00535 (Heme steroid binding protein); PHISCL_04791 (Nitrate reductase); PHISCL_04263 (Acyl-CoA desaturase); PHISCL_03415 (Nitrate reductase) -> acyl-CoA desaturase activity, and Eukaryotic molybdopterin oxidoreductase
PHISCL_10872 (Nitrate reductase); PHISCL_04792 (Nitrate reductase); PHISCL_00535 (Heme steroid binding protein); PHISCL_04791 (Nitrate reductase); PHISCL_03415 (Nitrate reductase) -> Eukaryotic molybdopterin oxidoreductase, and NADH:cytochrome b5 reductase-like
PHISCL_10025 (Non-specific serine/threonine protein kinase); PHISCL_09520 (Mitotic check point protein); PHISCL_09122 (Phosphatase); PHISCL_07512 (Cell division control protein); PHISCL_04925 (GTP-binding protein); PHISCL_03685 (Conserved leucine-rich repeat protein); PHISCL_03684 (Conserved leucine-rich repeat protein); PHISCL_05706 (Uncharacterized protein); PHISCL_02698 (AGC NDR protein kinase); PHISCL_01608 (Cytokinesis regulator Byr4); PHISCL_05707 (Uncharacterized protein) -> Regulation of cell septum assembly, and Hippo signaling pathway - multiple species
PHISCL_09520 (Mitotic check point protein); PHISCL_07512 (Cell division control protein); PHISCL_04925 (GTP-binding protein); PHISCL_03685 (Conserved leucine-rich repeat protein); PHISCL_01608 (Cytokinesis regulator Byr4) -> Bfa1-Bub2 complex, and Hippo signaling pathway - multiple species
PHISCL_10197 (Adenylyl-sulfate kinase); PHISCL_10839 (Sulfite reductase); PHISCL_08060 (Sulfite oxidase); PHISCL_09004 (Molybdopterin binding domain protein); PHISCL_05033 (Sugar isomerase); PHISCL_07007 (Metallo-beta-lactamase domain protein); PHISCL_03903 (Thiosulfate sulfurtransferase); PHISCL_02800 (Phosphoadenosine phosphosulfate reductase); PHISCL_02267 (Metallo-beta-lactamase superfamily); PHISCL_02173 (FAD binding-protein); PHISCL_01684 (Sulfite oxidase); PHISCL_01911 (Oxidoreductase molybdopterin binding domain protein); MET3 (Sulfate adenylyltransferase) -> Hydrogen sulfide metabolic process, and Eukaryotic molybdopterin oxidoreductase
PHISCL_10197 (Adenylyl-sulfate kinase); PHISCL_10839 (Sulfite reductase); PHISCL_08060 (Sulfite oxidase); PHISCL_02800 (Phosphoadenosine phosphosulfate reductase); MET3 (Sulfate adenylyltransferase) -> Hydrogen sulfide biosynthetic process
PHISCL_09593 (NADH-cytochrome b5 reductase); PHISCL_07917 (Cytochrome b5 heme-binding domain-containing protein); PHISCL_06170 (Cytochrome b5); PHISCL_03402 (NADH-cytochrome b5 reductase); PHISCL_02731 (NADH-cytochrome b5 reductase) -> NADH:cytochrome b5 reductase-like, and Cytochrome b5, heme-binding site
PHISCL_09677 (Dihydroorotase); PHISCL_09743 (Sucrase ferredoxin domain-containing protein); PHISCL_09216 (Uncharacterized protein); PHISCL_09217 (Uncharacterized protein); PHISCL_07108 (5-hydroxyisourate hydrolase); PHISCL_07305 (Fungal_trans domain-containing protein); PHISCL_08897 (Amidohydrolase family); PHISCL_06770 (OHCU_decarbox domain-containing protein); PHISCL_06947 (Uncharacterized protein); PHISCL_07396 (Carbamoylphosphate synthase); PHISCL_05839 (Purine permease); PHISCL_05079 (Purine permease); PHISCL_05066 (Carbamoylphosphate synthase); PHISCL_09765 (Allantoinase); PHISCL_10143 (FAD-binding FR-type domain-containing protein); PHISCL_09833 (Amidohydrolase family); PHISCL_03778 (Dihydroorotate dehydrogenase); PHISCL_05325 (Orotate phosphoribosyltransferase); PHISCL_04305 (Uncharacterized protein); PHISCL_02937 (Got1 family); PHISCL_03457 (Mitochondrial carrier protein); PHISCL_02690 (Amidohydrolase family); PHISCL_02049 (Uricase); PHISCL_01418 (Orotidine 5'-phosphate decarboxylase); PHISCL_04723 (Mitochondrial carrier protein); PHISCL_00892 (DNA replication regulator sld2); PHISCL_05453 (Amidohydrolase family); PHISCL_06370 (FAD-binding FR-type domain-containing protein); PHISCL_05982 (Fungal_trans domain-containing protein); PHISCL_00893 (4Fe-4S ferredoxin-type domain-containing protein) -> Mixed, incl. O2/CO2 exchange in erythrocytes, and Semaphorin interactions
PHISCL_09677 (Dihydroorotase); PHISCL_09743 (Sucrase ferredoxin domain-containing protein); PHISCL_09216 (Uncharacterized protein); PHISCL_09217 (Uncharacterized protein); PHISCL_07305 (Fungal_trans domain-containing protein); PHISCL_08897 (Amidohydrolase family); PHISCL_06947 (Uncharacterized protein); PHISCL_07396 (Carbamoylphosphate synthase); PHISCL_05839 (Purine permease); PHISCL_05066 (Carbamoylphosphate synthase); PHISCL_10143 (FAD-binding FR-type domain-containing protein); PHISCL_09833 (Amidohydrolase family); PHISCL_03778 (Dihydroorotate dehydrogenase); PHISCL_05325 (Orotate phosphoribosyltransferase); PHISCL_02937 (Got1 family); PHISCL_02690 (Amidohydrolase family); PHISCL_01418 (Orotidine 5'-phosphate decarboxylase); PHISCL_00892 (DNA replication regulator sld2); PHISCL_05453 (Amidohydrolase family); PHISCL_05982 (Fungal_trans domain-containing protein); PHISCL_00893 (4Fe-4S ferredoxin-type domain-containing protein) -> Mixed, incl. Pyrimidine nucleobase biosynthetic process, and Semaphorin interactions
PHISCL_09677 (Dihydroorotase); PHISCL_09216 (Uncharacterized protein); PHISCL_09217 (Uncharacterized protein); PHISCL_08897 (Amidohydrolase family); PHISCL_06947 (Uncharacterized protein); PHISCL_07396 (Carbamoylphosphate synthase); PHISCL_05839 (Purine permease); PHISCL_05066 (Carbamoylphosphate synthase); PHISCL_09833 (Amidohydrolase family); PHISCL_03778 (Dihydroorotate dehydrogenase); PHISCL_05325 (Orotate phosphoribosyltransferase); PHISCL_02937 (Got1 family); PHISCL_01418 (Orotidine 5'-phosphate decarboxylase); PHISCL_05453 (Amidohydrolase family); PHISCL_05982 (Fungal_trans domain-containing protein); PHISCL_00893 (4Fe-4S ferredoxin-type domain-containing protein) -> Pyrimidine nucleobase biosynthetic process, and Semaphorin interactions
PHISCL_09677 (Dihydroorotase); PHISCL_09217 (Uncharacterized protein); PHISCL_08897 (Amidohydrolase family); PHISCL_06947 (Uncharacterized protein); PHISCL_07396 (Carbamoylphosphate synthase); PHISCL_05066 (Carbamoylphosphate synthase); PHISCL_03778 (Dihydroorotate dehydrogenase); PHISCL_05325 (Orotate phosphoribosyltransferase); PHISCL_01418 (Orotidine 5'-phosphate decarboxylase); PHISCL_05453 (Amidohydrolase family); PHISCL_00893 (4Fe-4S ferredoxin-type domain-containing protein) -> Pyrimidine nucleobase biosynthetic process, and Semaphorin interactions
PHISCL_09677 (Dihydroorotase); PHISCL_06947 (Uncharacterized protein); PHISCL_07396 (Carbamoylphosphate synthase); PHISCL_05066 (Carbamoylphosphate synthase); PHISCL_03778 (Dihydroorotate dehydrogenase) -> Pyrimidine nucleobase biosynthetic process
PHISCL_07108 (5-hydroxyisourate hydrolase); PHISCL_06770 (OHCU_decarbox domain-containing protein); PHISCL_05079 (Purine permease); PHISCL_09765 (Allantoinase); PHISCL_03457 (Mitochondrial carrier protein); PHISCL_02049 (Uricase) -> Mixed, incl. Purine metabolism, and Xanthine transport
PHISCL_10025 (Non-specific serine/threonine protein kinase); PHISCL_09122 (Phosphatase); PHISCL_05706 (Uncharacterized protein); PHISCL_02698 (AGC NDR protein kinase); PHISCL_05707 (Uncharacterized protein) -> Positive regulation of septation initiation signaling, and Protein kinase, C-terminal
PHISCL_09883 (Mitochondrial oxaloacetate); PHISCL_07708 (Pyridine nucleotide-disulfide oxidoreductase); PHISCL_07346 (MOSC domain protein); PHISCL_02888 (Glutaredoxin domain protein); PHISCL_07177 (NADH dehydrogenase); PHISCL_06856 (Nadh dehydrogenase) -> Alternative NADH dehydrogenase, and Glutaredoxin subgroup
PHISCL_10360 (FAD dependent oxidoreductase superfamily); PHISCL_08909 (FAD dependent oxidoreductase); PHISCL_08910 (FAD dependent oxidoreductase); PHISCL_09627 (Fructosyl amine oxygen oxidoreductase); PHISCL_08160 (Rieske [2Fe-2S] domain protein); PHISCL_08059 (Beta-eliminating lyase); PHISCL_07870 (Aminotransferase); PHISCL_07762 (COPII-coated vesicle protein); PHISCL_07037 (C6 transcription factor); PHISCL_06566 (Uncharacterized protein); PHISCL_07940 (Threonine aldolase); PHISCL_05822 (Uncharacterized protein); PHISCL_05823 (Fructosyl amino acid oxidase); PHISCL_06292 (Glycine cleavage system P protein); PHISCL_06436 (Proline racemase); PHISCL_05505 (FAD dependent oxidoreductase superfamily); PHISCL_05613 (DAO domain-containing protein); PHISCL_05824 (FAD dependent oxidoreductase); PHISCL_05090 (Uncharacterized protein); PHISCL_04757 (5-aminolevulinate synthase); PHISCL_04505 (Alanine aminotransferase); PHISCL_05007 (Threonine aldolase); PHISCL_05821 (Rieske 2Fe-2S family protein); PHISCL_09048 (Threonine aldolase); PHISCL_08919 (Fructosyl amine oxygen oxidoreductase); PHISCL_07303 (Uncharacterized protein); PHISCL_08498 (Aminomethyltransferase); PHISCL_08936 (FAD dependent oxidoreductase); PHISCL_08086 (D-amino acid oxidase); PHISCL_02399 (Uncharacterized protein); PHISCL_02546 (DAO domain-containing protein); PHISCL_02464 (FAD dependent oxidoreductase); PHISCL_02400 (Zn(2)-C6 fungal-type domain-containing protein); PHISCL_02717 (D-amino acid oxidase); PHISCL_05480 (Cell cycle inhibitor Nif1); PHISCL_01502 (FAD dependent oxidoreductase superfamily); PHISCL_06636 (FAD dependent oxidoreductase); PHISCL_02264 (FAD dependent oxidoreductase); PHISCL_01533 (FAD dependent oxidoreductase); PHISCL_00853 (FAD dependent oxidoreductase); PHISCL_02471 (Fructosyl amino acid oxidase); PHISCL_00403 (Rieske 2Fe-2S family protein); PHISCL_00024 (Transcription factor); PHISCL_00023 (FAD dependent oxidoreductase); PHISCL_01739 (Sarcosine oxidase); PHISCL_00740 (Uncharacterized protein); PHISCL_02094 (Uncharacterized protein); PHISCL_01877 (Glycine cleavage system H protein); PHISCL_04219 (Serine hydroxymethyltransferase); PHISCL_03546 (Fructosyl amine oxygen oxidoreductase); PHISCL_02401 (C6 zinc finger); PHISCL_01737 (FAD dependent oxidoreductase superfamily) -> Mixed, incl. Sarcosine oxidase activity, and Glycine metabolic process
PHISCL_08909 (FAD dependent oxidoreductase); PHISCL_08910 (FAD dependent oxidoreductase); PHISCL_09627 (Fructosyl amine oxygen oxidoreductase); PHISCL_08059 (Beta-eliminating lyase); PHISCL_07870 (Aminotransferase); PHISCL_07762 (COPII-coated vesicle protein); PHISCL_07037 (C6 transcription factor); PHISCL_06566 (Uncharacterized protein); PHISCL_07940 (Threonine aldolase); PHISCL_05822 (Uncharacterized protein); PHISCL_05823 (Fructosyl amino acid oxidase); PHISCL_06292 (Glycine cleavage system P protein); PHISCL_06436 (Proline racemase); PHISCL_05613 (DAO domain-containing protein); PHISCL_05824 (FAD dependent oxidoreductase); PHISCL_05090 (Uncharacterized protein); PHISCL_04757 (5-aminolevulinate synthase); PHISCL_04505 (Alanine aminotransferase); PHISCL_05007 (Threonine aldolase); PHISCL_05821 (Rieske 2Fe-2S family protein); PHISCL_09048 (Threonine aldolase); PHISCL_08919 (Fructosyl amine oxygen oxidoreductase); PHISCL_07303 (Uncharacterized protein); PHISCL_08498 (Aminomethyltransferase); PHISCL_08936 (FAD dependent oxidoreductase); PHISCL_08086 (D-amino acid oxidase); PHISCL_02399 (Uncharacterized protein); PHISCL_02546 (DAO domain-containing protein); PHISCL_02464 (FAD dependent oxidoreductase); PHISCL_02400 (Zn(2)-C6 fungal-type domain-containing protein); PHISCL_02717 (D-amino acid oxidase); PHISCL_01502 (FAD dependent oxidoreductase superfamily); PHISCL_06636 (FAD dependent oxidoreductase); PHISCL_02264 (FAD dependent oxidoreductase); PHISCL_01533 (FAD dependent oxidoreductase); PHISCL_00853 (FAD dependent oxidoreductase); PHISCL_02471 (Fructosyl amino acid oxidase); PHISCL_00024 (Transcription factor); PHISCL_00023 (FAD dependent oxidoreductase); PHISCL_01739 (Sarcosine oxidase); PHISCL_00740 (Uncharacterized protein); PHISCL_02094 (Uncharacterized protein); PHISCL_01877 (Glycine cleavage system H protein); PHISCL_04219 (Serine hydroxymethyltransferase); PHISCL_03546 (Fructosyl amine oxygen oxidoreductase); PHISCL_02401 (C6 zinc finger); PHISCL_01737 (FAD dependent oxidoreductase superfamily) -> Mixed, incl. Sarcosine oxidase activity, and Glycine metabolic process
PHISCL_09627 (Fructosyl amine oxygen oxidoreductase); PHISCL_08059 (Beta-eliminating lyase); PHISCL_07870 (Aminotransferase); PHISCL_07762 (COPII-coated vesicle protein); PHISCL_07037 (C6 transcription factor); PHISCL_06566 (Uncharacterized protein); PHISCL_07940 (Threonine aldolase); PHISCL_05822 (Uncharacterized protein); PHISCL_05823 (Fructosyl amino acid oxidase); PHISCL_06292 (Glycine cleavage system P protein); PHISCL_06436 (Proline racemase); PHISCL_05613 (DAO domain-containing protein); PHISCL_05090 (Uncharacterized protein); PHISCL_04757 (5-aminolevulinate synthase); PHISCL_04505 (Alanine aminotransferase); PHISCL_05007 (Threonine aldolase); PHISCL_05821 (Rieske 2Fe-2S family protein); PHISCL_09048 (Threonine aldolase); PHISCL_08919 (Fructosyl amine oxygen oxidoreductase); PHISCL_07303 (Uncharacterized protein); PHISCL_08498 (Aminomethyltransferase); PHISCL_08936 (FAD dependent oxidoreductase); PHISCL_08086 (D-amino acid oxidase); PHISCL_02399 (Uncharacterized protein); PHISCL_02546 (DAO domain-containing protein); PHISCL_02464 (FAD dependent oxidoreductase); PHISCL_02400 (Zn(2)-C6 fungal-type domain-containing protein); PHISCL_02717 (D-amino acid oxidase); PHISCL_01502 (FAD dependent oxidoreductase superfamily); PHISCL_06636 (FAD dependent oxidoreductase); PHISCL_02264 (FAD dependent oxidoreductase); PHISCL_01533 (FAD dependent oxidoreductase); PHISCL_00853 (FAD dependent oxidoreductase); PHISCL_02471 (Fructosyl amino acid oxidase); PHISCL_00024 (Transcription factor); PHISCL_01739 (Sarcosine oxidase); PHISCL_02094 (Uncharacterized protein); PHISCL_01877 (Glycine cleavage system H protein); PHISCL_04219 (Serine hydroxymethyltransferase); PHISCL_03546 (Fructosyl amine oxygen oxidoreductase); PHISCL_02401 (C6 zinc finger); PHISCL_01737 (FAD dependent oxidoreductase superfamily) -> Mixed, incl. Sarcosine oxidase activity, and Glycine metabolic process
